MapMan bin: Coenzyme metabolism > prenylquinone biosynthesis > ubiquinone biosynthesis > 4-hydroxybenzoate:polyprenyl diphosphate transferase (COQ2)
Species: Punica granatum
Database: MapMan bin assignment (PLAZA 5.0)
Identifier: 7.8.3.1
Parent bin: Coenzyme metabolism > prenylquinone biosynthesis > ubiquinone biosynthesis

Genes assigned to this bin (1):
- PGR044G0777
